Glycosylphosphatidylinositol-anchor biosynthesis in Dibothriocephalus latus

Class: Glycolipid biosynthesis. Proteins placed by automatic annotation (unreviewed entries).

Other members. Genes: DILT_LOCUS3649 (A0A3P6T9T8), DILT_LOCUS3653 (A0A3P6TU99), DILT_LOCUS3567 (A0A3P6V2K1), DILT_LOCUS5965 (A0A3P7L0D6), DILT_LOCUS11976 (A0A3P7LGW1), DILT_LOCUS8504 (A0A3P7LNZ9), DILT_LOCUS13595 (A0A3P7LTR7), DILT_LOCUS9909 (A0A3P7LVG6), DILT_LOCUS11349 (A0A3P7LZK7), DILT_LOCUS9207 (A0A3P7P5M8), DILT_LOCUS15069 (A0A3P7QAW3), DILT_LOCUS18459 (A0A3P7RDG8)
